Organism: Candidatus Thiodictyon syntrophicum. Proteins placed by automatic annotation (unreviewed entries).

Sub-pathway: N(2)-acetyl-L-ornithine from L-glutamate
Step 1 of 4: amino-acid N-acetyltransferase (EC 2.3.1.1). Genes: argA (THSYN_00900, A0A2K8U249)
  L-glutamate + acetyl-CoA = N-acetyl-L-glutamate + CoA + H(+) [RHEA:24292]
Step 1 of 4: amino-acid N-acetyltransferase (EC 2.3.1.1); glutamate N-acetyltransferase (EC 2.3.1.35). Genes: argJ (THSYN_03430, A0A2K8U3J3)
  L-glutamate + acetyl-CoA = N-acetyl-L-glutamate + CoA + H(+) [RHEA:24292]
  N(2)-acetyl-L-ornithine + L-glutamate = N-acetyl-L-glutamate + L-ornithine [RHEA:15349]
Step 2 of 4: acetylglutamate kinase (EC 2.7.2.8). Genes: argB (THSYN_20565, A0A2K8UBY0)
  N-acetyl-L-glutamate + ATP = N-acetyl-L-glutamyl 5-phosphate + ADP [RHEA:14629]
Step 3 of 4: N-acetyl-gamma-glutamyl-phosphate reductase (EC 1.2.1.38). Genes: argC (THSYN_03850, A0A2K8U457)
  N-acetyl-L-glutamate 5-semialdehyde + phosphate + NADP(+) = N-acetyl-L-glutamyl 5-phosphate + NADPH + H(+) [RHEA:21588]
Step 4 of 4: acetylornithine transaminase (EC 2.6.1.11). Genes: argD (THSYN_06100, A0A2K8U4U6)
  N(2)-acetyl-L-ornithine + 2-oxoglutarate = N-acetyl-L-glutamate 5-semialdehyde + L-glutamate [RHEA:18049]

Sub-pathway: carbamoyl phosphate from bicarbonate
Step 1 of 1: carbamoyl-phosphate synthase (glutamine-hydrolyzing) (EC 6.3.5.5). Genes: carA (THSYN_22285, A0A2K8UCT7)
  hydrogencarbonate + L-glutamine + 2 ATP + H2O = carbamoyl phosphate + L-glutamate + 2 ADP + phosphate + 2 H(+) [RHEA:18633]
  L-glutamine + H2O = L-glutamate + NH4(+) [RHEA:15889]
Step 1 of 1: carbamoyl-phosphate synthase (glutamine-hydrolyzing) (EC 6.3.5.5); carbamoyl-phosphate synthase (ammonia) (EC 6.3.4.16). Genes: carB (THSYN_22275, A0A2K8UCS8)
  hydrogencarbonate + L-glutamine + 2 ATP + H2O = carbamoyl phosphate + L-glutamate + 2 ADP + phosphate + 2 H(+) [RHEA:18633]
  hydrogencarbonate + NH4(+) + 2 ATP = carbamoyl phosphate + 2 ADP + phosphate + 2 H(+) [RHEA:18029]

Sub-pathway: L-arginine from L-ornithine and carbamoyl phosphate
Step 2 of 3: argininosuccinate synthase (EC 6.3.4.5). Genes: argG (THSYN_00255, A0A2K8U1Y8)
  L-citrulline + L-aspartate + ATP = 2-(N(omega)-L-arginino)succinate + AMP + diphosphate + H(+) [RHEA:10932]
Step 3 of 3: argininosuccinate lyase (EC 4.3.2.1). Genes: argH (THSYN_16690, A0A2K8UA08)
  2-(N(omega)-L-arginino)succinate = fumarate + L-arginine [RHEA:24020]

Pathway: L-arginine biosynthesis (amino-acid biosynthesis) in Candidatus Thiodictyon syntrophicum.
